Organism: Eleftheria terrae P9846-PB, genome GCF_030419005.1 (Betaproteobacteria); 11 of 12 orthologous groups of one pathway present.

- ModA, ABC-type molybdate transport system, periplasmic component (COG0725): N7L95_RS23330 (WP_301257635.1, 252 aa)
- ModB, ABC-type molybdate transport system, permease component (COG4149): N7L95_RS23325 (WP_301257634.1, 223 aa)
- MoaA, GTP 3',8-cyclase MoaA (COG2896; EC 4.1.99.22): N7L95_RS04780 (WP_301258675.1, 372 aa)
  GTP + AH2 + S-adenosyl-L-methionine = (8S)-3',8-cyclo-7,8-dihydroguanosine 5'-triphosphate + 5'-deoxyadenosine + L-methionine + A + H(+)
- MoaC, Molybdenum cofactor biosynthesis enzyme MoaC (COG0315; EC 4.6.1.17): N7L95_RS15050 (WP_301256061.1, 177 aa)
  (8S)-3',8-cyclo-7,8-dihydroguanosine 5'-triphosphate = cyclic pyranopterin phosphate + diphosphate
- MoaE, Molybdopterin synthase catalytic subunit MoaE (COG0314; EC 2.8.1.12): N7L95_RS04340 (WP_301258593.1, 161 aa)
  2 [molybdopterin-synthase sulfur-carrier protein]-C-terminal-Gly-aminoethanethioate + cyclic pyranopterin phosphate + H2O = molybdopterin + 2 [molybdopterin-synthase sulfur-carrier protein]-C-terminal Gly-Gly + 2 H(+)
- MoaD, Molybdopterin synthase sulfur carrier subunit MoaD (COG1977; EC 2.8.1.12): N7L95_RS04345 (WP_301260065.1, 83 aa)
  2 [molybdopterin-synthase sulfur-carrier protein]-C-terminal-Gly-aminoethanethioate + cyclic pyranopterin phosphate + H2O = molybdopterin + 2 [molybdopterin-synthase sulfur-carrier protein]-C-terminal Gly-Gly + 2 H(+)
- MobA, Molybdopterin-guanine dinucleotide biosynthesis protein A (COG0746; EC 2.7.7.77): N7L95_RS04785 (WP_301258677.1, 196 aa)
  Mo-molybdopterin + GTP + H(+) = Mo-molybdopterin guanine dinucleotide + diphosphate
- MobB, Molybdopterin-guanine dinucleotide biosynthesis adapter protein (COG1763): N7L95_RS04355 (WP_301258595.1, 194 aa)
- ThiF, Molybdopterin biosynthesis adenylyltransferase (COG0476; EC 2.7.7.80): N7L95_RS20695 (WP_301257135.1, 252 aa)
  [molybdopterin-synthase sulfur-carrier protein]-C-terminal Gly-Gly + ATP + H(+) = [molybdopterin-synthase sulfur-carrier protein]-C-terminal Gly-Gly-AMP + diphosphate
- MoeA, Molybdopterin Mo-transferase (COG0303; EC 2.10.1.1): N7L95_RS04350 (WP_301258594.1, 411 aa), N7L95_RS04795 (WP_301258679.1, 419 aa)
  adenylyl-molybdopterin + molybdate = Mo-molybdopterin + AMP + H(+)
- MoaB, Molybdopterin adenylyltransferase MoaB/MogA (COG0521; EC 2.7.7.75): N7L95_RS06225 (WP_301258951.1, 198 aa)
  molybdopterin + ATP + H(+) = adenylyl-molybdopterin + diphosphate
Not found in this genome: ModC (COG4148)

Pathway or system: Molybdopterin biosynthesis.
